Pathway: Tyrosine metabolism - Saccharomonospora viridis
KEGG pathway svi00350
Organism: Saccharomonospora viridis (Prokaryotes > Bacteria > Actinomycetota > Saccharomonospora)
Derived from the reference map by orthology, which does not show that the pathway is active here.
Class: Metabolism > Amino acid metabolism

[Tyrosine degradation, tyrosine => homogentisate (module M00044, partly present)]
1. L-Tyrosine <=> 3-(4-Hydroxyphenyl)pyruvate. L-Tyrosine + 2-Oxoglutarate <=> 3-(4-Hydroxyphenyl)pyruvate + L-Glutamate (R00734, EC 2.6.1.1, 2.6.1.9). Catalysed by aspartate aminotransferase: Svir_23570, Svir_03600; histidinol-phosphate aminotransferase: Svir_10880, Svir_01830.
2. 3-(4-Hydroxyphenyl)pyruvate => Homogentisate. 3-(4-Hydroxyphenyl)pyruvate + Oxygen <=> Homogentisate + CO2 (R02521, EC 1.13.11.27). Catalysed by 4-hydroxyphenylpyruvate dioxygenase: Svir_31830.
3. Homogentisate => 4-Maleylacetoacetate. Homogentisate + Oxygen <=> 4-Maleylacetoacetate (R02519, EC 1.13.11.5). Catalysed by homogentisate 1,2-dioxygenase: Svir_18910, Svir_07000.
4. 4-Maleylacetoacetate => 4-Fumarylacetoacetate. Reaction R03181. No gene is listed for this step.
5. 4-Fumarylacetoacetate => Acetoacetate + Fumarate. Acetoacetate + Fumarate <=> 4-Fumarylacetoacetate + H2O (R01364, EC 3.7.1.2). Catalysed by fumarylacetoacetase: Svir_07020, Svir_18890.

[Further reactions]
  2,5-Dihydroxybenzoate => Maleylpyruvate. 2,5-Dihydroxybenzoate + Oxygen <=> Maleylpyruvate (R02656, EC 1.13.11.4). Catalysed by gentisate 1,2-dioxygenase: Svir_20700.
  Maleylpyruvate <=> 3-Fumarylpyruvate (R03868, EC 5.2.1.4). Catalysed by maleylpyruvate isomerase: Svir_20680.
  3-Fumarylpyruvate => Pyruvate + Fumarate. 3-Fumarylpyruvate + H2O <=> Fumarate + Pyruvate (R01085, EC 3.7.1.5). Catalysed by acylpyruvate hydrolase: Svir_20690.
  4-Hydroxyphenylacetaldehyde => 4-Hydroxyphenylethanol. 4-Hydroxyphenylethanol + NAD+ <=> 4-Hydroxyphenylacetaldehyde + NADH + H+ (R04304, EC 1.1.1.90). Catalysed by aryl-alcohol dehydrogenase: Svir_28790.
  Succinate semialdehyde => Succinate. Succinate semialdehyde + NAD+ + H2O <=> Succinate + NADH + H+ (R00713, EC 1.2.1.16). Catalysed by succinate-semialdehyde dehydrogenase / glutarate-semialdehyde dehydrogenase: Svir_36980, Svir_30180, Svir_24720.
  Succinate semialdehyde => Succinate. Succinate semialdehyde + NADP+ + H2O <=> Succinate + NADPH + H+ (R00714, EC 1.2.1.16, 1.2.1.79). Catalysed by succinate-semialdehyde dehydrogenase / glutarate-semialdehyde dehydrogenase: Svir_36980, Svir_30180, Svir_24720.
  3,4-Dihydroxyphenylethyleneglycol <=> 3,4-Dihydroxymandelaldehyde. 3,4-Dihydroxyphenylethyleneglycol + NAD+ <=> 3,4-Dihydroxymandelaldehyde + NADH + H+ (R04880, EC 1.1.1.1). Catalysed by alcohol dehydrogenase, propanol-preferring: Svir_17940.
